Riboflavin metabolism - Phytobacter sp. MRY16-398
KEGG pathway mety00740
Organism: Phytobacter sp. MRY16-398 (Prokaryotes > Bacteria > Enterobacteria > Phytobacter)
Derived from the reference map by orthology, which does not show that the pathway is active here.
Class: Metabolism > Metabolism of cofactors and vitamins

Riboflavin biosynthesis, plants and bacteria, GTP => riboflavin/FMN/FAD (module M00125, complete in this genome)
(1) GTP => 2,5-Diamino-6-(5-phospho-D-ribosylamino)pyrimidin-4(3H)-one. GTP + 4 H2O <=> Formate + 2,5-Diamino-6-(5-phospho-D-ribosylamino)pyrimidin-4(3H)-one + 2 Orthophosphate (R00425, EC 3.5.4.25). Catalysed by GTP cyclohydrolase II: ribA (MRY16398_30510).
(2) 2,5-Diamino-6-(5-phospho-D-ribosylamino)pyrimidin-4(3H)-one => 5-Amino-6-(5'-phosphoribosylamino)uracil. 2,5-Diamino-6-(5-phospho-D-ribosylamino)pyrimidin-4(3H)-one + H2O <=> 5-Amino-6-(5'-phosphoribosylamino)uracil + Ammonia (R03459, EC 3.5.4.26). Catalysed by diaminohydroxyphosphoribosylaminopyrimidine deaminase / 5-amino-6-(5-phosphoribosylamino)uracil reductase: MRY16398_44300.
(3) 5-Amino-6-(5'-phosphoribosylamino)uracil => 5-Amino-6-(5'-phospho-D-ribitylamino)uracil. 5-Amino-6-(5'-phospho-D-ribitylamino)uracil + NADP+ <=> 5-Amino-6-(5'-phosphoribosylamino)uracil + NADPH + H+ (R03458, EC 1.1.1.193). Catalysed by diaminohydroxyphosphoribosylaminopyrimidine deaminase / 5-amino-6-(5-phosphoribosylamino)uracil reductase: MRY16398_44300.
(4) 5-Amino-6-(5'-phospho-D-ribitylamino)uracil => 5-Amino-6-(1-D-ribitylamino)uracil. 5-Amino-6-(5'-phospho-D-ribitylamino)uracil + H2O <=> 5-Amino-6-(1-D-ribitylamino)uracil + Orthophosphate (R07280, EC 3.1.3.104). Catalysed by FMN hydrolase / 5-amino-6-(5-phospho-D-ribitylamino)uracil phosphatase: MRY16398_54340.
(5) New starting compound: D-Ribulose 5-phosphate => L-3,4-Dihydroxybutan-2-one 4-phosphate. D-Ribulose 5-phosphate <=> L-3,4-Dihydroxybutan-2-one 4-phosphate + Formate (R07281, EC 4.1.99.12). Catalysed by 3,4-dihydroxy 2-butanone 4-phosphate synthase: ribB (MRY16398_07310).
(6) 5-Amino-6-(1-D-ribitylamino)uracil + L-3,4-Dihydroxybutan-2-one 4-phosphate => 6,7-Dimethyl-8-(D-ribityl)lumazine. 5-Amino-6-(1-D-ribitylamino)uracil + L-3,4-Dihydroxybutan-2-one 4-phosphate <=> 6,7-Dimethyl-8-(D-ribityl)lumazine + 2 H2O + Orthophosphate (R04457, EC 2.5.1.78). Catalysed by 6,7-dimethyl-8-ribityllumazine synthase: ribH (MRY16398_44290).
(7) 6,7-Dimethyl-8-(D-ribityl)lumazine => Riboflavin. 2 6,7-Dimethyl-8-(D-ribityl)lumazine <=> Riboflavin + 5-Amino-6-(1-D-ribitylamino)uracil (R00066, EC 2.5.1.9). Catalysed by riboflavin synthase: MRY16398_23440.
(8) Riboflavin => FMN. ATP + Riboflavin <=> ADP + FMN (R00549, EC 2.7.1.26). Catalysed by riboflavin kinase / FMN adenylyltransferase: ribF (MRY16398_48000).
(9) FMN => FAD. ATP + FMN <=> Diphosphate + FAD (R00161, EC 2.7.7.2). Catalysed by riboflavin kinase / FMN adenylyltransferase: ribF.

Further reactions
FMN => Riboflavin. FMN + H2O <=> Riboflavin + Orthophosphate (R00548, EC 3.1.3.102, 3.1.3.2). Catalysed by acid phosphatase (class B): MRY16398_52440; FMN hydrolase / 5-amino-6-(5-phospho-D-ribitylamino)uracil phosphatase: MRY16398_54340.
Riboflavin => Reduced riboflavin. Reduced riboflavin + NADP+ <=> Riboflavin + NADPH + H+ (R05707, EC 1.5.1.41). Catalysed by NAD(P)H-flavin reductase: MRY16398_53990.
FMN => Reduced FMN. Reduced FMN + NAD+ <=> FMN + NADH + H+ (R05705, EC 1.5.1.41). Catalysed by NAD(P)H-flavin reductase: MRY16398_53990.
Dimethylallyl phosphate + Reduced FMN => Prenylated FMNH2. Dimethylallyl phosphate + Reduced FMN <=> Prenylated FMNH2 + Orthophosphate (R11225, EC 2.5.1.129). Catalysed by flavin prenyltransferase: ubiX (MRY16398_15890), MRY16398_09310, MRY16398_10620.
FMN => Reduced FMN. Reduced FMN + NADP+ <=> FMN + NADPH + H+ (R05706, EC 1.5.1.38). Catalysed by FMN reductase: MRY16398_37430.
Riboflavin => Reduced riboflavin. Reduced riboflavin + NAD+ <=> Riboflavin + NADH + H+ (R09750, EC 1.5.1.41). Catalysed by NAD(P)H-flavin reductase: MRY16398_53990.
Dimethylallyl diphosphate => Dimethylallyl phosphate. Dimethylallyl diphosphate + H2O <=> Dimethylallyl phosphate + Orthophosphate (R12896, EC 3.6.1.-). Catalysed by ADP-ribose diphosphatase: MRY16398_07380; phosphatase NudJ: MRY16398_21740.
Prenol => Dimethylallyl phosphate. Prenol + ATP <=> Dimethylallyl phosphate + ADP (R12897, EC 2.7.1.-). Catalysed by hydroxyethylthiazole kinase: thiM (MRY16398_17580).

Modules complete in this genome
Riboflavin biosynthesis, plants and bacteria, GTP => riboflavin/FMN/FAD (M00125)
